Putrescine degradation in Buttiauxella agrestis ATCC 33320

Class: Amine and polyamine degradation. Proteins placed by automatic annotation (unreviewed entries).

Sub-pathway: 4-aminobutanal from putrescine (transaminase route)
Step 1 of 1: putrescine--2-oxoglutarate transaminase (EC 2.6.1.82); diamine transaminase (EC 2.6.1.29). Genes: ygjG (GBAG_3589, A0A085G1M3)
  putrescine + 2-oxoglutarate = 1-pyrroline + L-glutamate + H2O [RHEA:12268]
  cadaverine + 2-oxoglutarate = 5-aminopentanal + L-glutamate [RHEA:61624]
  an alkane-alpha,omega-diamine + 2-oxoglutarate = an omega-aminoaldehyde + L-glutamate [RHEA:18217]

Sub-pathway: 4-aminobutanoate from 4-aminobutanal
Step 1 of 1: aminobutyraldehyde dehydrogenase (EC 1.2.1.19). Genes: ydcW (GBAG_1972, A0A085GDJ1)
  4-aminobutanal + NAD(+) + H2O = 4-aminobutanoate + NADH + 2 H(+) [RHEA:19105]
  5-aminopentanal + NAD(+) + H2O = 5-aminopentanoate + NADH + 2 H(+) [RHEA:61632]
